GMP biosynthesis in Flintibacter faecis

Class: Purine metabolism. Proteins placed by automatic annotation (unreviewed entries).

Sub-pathway: GMP from XMP (L-Gln route)
Step 1 of 1: GMP synthase (glutamine-hydrolyzing) (EC 6.3.5.2). Genes: guaA (H8S55_09735, A0A8J6M1X6)
  XMP + L-glutamine + ATP + H2O = GMP + L-glutamate + AMP + diphosphate + 2 H(+) [RHEA:11680]
